A KEGG organism pathway
Organism: Hominenteromicrobium mulieris (Prokaryotes > Bacteria > Clostridia > Hominenteromicrobium)
The steps and any description are KEGG's general ones. This genome's genes are matched to them by orthology.
Only part of this genome's gene assignments is listed here.

Reaction sequence 1 (genes listed for only part of it):
Step 1: D-Glucose 1-phosphate => dTDP-glucose. dTTP + D-Glucose 1-phosphate <=> Diphosphate + dTDP-glucose (R02328, EC 2.7.7.24). Catalysed by glucose-1-phosphate thymidylyltransferase: rfbA (ACI0CA_06945).
Step 2: dTDP-glucose => dTDP-4-oxo-6-deoxy-D-glucose. dTDP-glucose <=> dTDP-4-oxo-6-deoxy-D-glucose + H2O (R06513, EC 4.2.1.46). Catalysed by dTDP-glucose 4,6-dehydratase: rfbB (ACI0CA_06950).
Step 3: dTDP-4-oxo-6-deoxy-D-glucose => dTDP-4-dehydro-beta-L-rhamnose. Reaction R06514.
Step 4: dTDP-4-dehydro-beta-L-rhamnose => dTDP-L-rhamnose. Reaction R02777.

This pathway is Polyketide sugar unit biosynthesis - Hominenteromicrobium mulieris.
KEGG pathway hmb00523
Class: Metabolism > Metabolism of terpenoids and polyketides
